Organism: Histoplasma capsulatum G186AR. Proteins placed by automatic annotation (unreviewed entries).

Other members. Genes: HCBG_02109 (C0NE16), HCBG_02147 (C0NE54), HCBG_01519 (C0NF53), HCBG_01593 (C0NFC7), HCBG_01849 (C0NG33), HCBG_02369 (C0NIW2), HCBG_03172 (C0NJ42), HCBG_03467 (C0NJY7), HCBG_03877 (C0NL47), HCBG_04029 (C0NMQ2), HCBG_04121 (C0NMZ4), HCBG_05009 (C0NPC9), HCBG_05271 (C0NQ41), HCBG_06088 (C0NSF8), HCBG_07457 (C0NWC7), HCBG_08233 (C0NXP1), HCBG_08676 (C0NZU6)

Pathway: protein ubiquitination (protein modification) in Histoplasma capsulatum G186AR.
